Set: KEGG_PRP8_BINDING_PROTEIN
Species: Populus trichocarpa
Database: PlantGSEA
Description: Prp8 binding protein

Genes (1):
Potri.019G096900
